EMBL GEMs Sinosporangium album CPCC 201354: Arginine and proline metabolism
Organism: Sinosporangium album CPCC 201354
27 reactions and 33 genes.
The model file names no subsystems; reactions are grouped by the subsystem or pathway that their identifiers have in BiGG, VMH, KEGG or MetaCyc, so a group may be only a fragment of its pathway.

1. Acetylornithine deacetylase, EC 3.5.1.16
   N2-Acetyl-L-ornithine + H2O => Acetate + Ornithine  (cytosol)
   Genes: WP_093173641.1

2. Ornithine carbamoyltransferase, EC 2.1.3.3
   Carbamoyl phosphate + Ornithine <=> L-Citrulline + H+ + Phosphate  (cytosol)
   Genes: WP_093175544.1

3. Argininosuccinate synthase, EC 6.3.4.5
   L-Aspartate + ATP + L-Citrulline => AMP + N(omega)-(L-Arginino)succinate + H+ + Diphosphate  (cytosol)
   Genes: WP_093173259.1

4. Argininosuccinate lyase, EC 4.3.2.1
   N(omega)-(L-Arginino)succinate <=> L-Arginine + Fumarate  (cytosol)
   Genes: WP_093173259.1 or WP_093175549.1

5. Ornithine cyclodeaminase, EC 4.3.1.12
   Ornithine => Ammonium + L-Proline  (cytosol)
   Genes: WP_093169987.1 or WP_093170904.1

6. Proline dehydrogenase, EC 1.5.99.8
   Flavin adenine dinucleotide oxidized + L-Proline => 1-Pyrroline-5-carboxylate + Flavin adenine dinucleotide reduced + H+  (cytosol)
   Genes: WP_093167110.1 or WP_093167685.1

7. 1-pyrroline-5-carboxylate dehydrogenase, EC 1.5.1.12
   1-Pyrroline-5-carboxylate + 2 H2O + Nicotinamide adenine dinucleotide => L-Glutamate + H+ + Nicotinamide adenine dinucleotide - reduced  (cytosol)
   Genes: WP_093167112.1 or WP_093167685.1

8. N-acetylglutamate synthase, EC 2.3.1.1
   Acetyl-CoA + L-Glutamate => N-Acetyl-L-glutamate + Coenzyme A + H+  (cytosol)
   Genes: WP_093172721.1 or WP_093175536.1

9. Acetylglutamate kinase, EC 2.7.2.8
   N-Acetyl-L-glutamate + ATP => N-Acetyl-L-glutamyl 5-phosphate + ADP  (cytosol)
   Genes: WP_093175539.1

10. N-acetyl-g-glutamyl-phosphate reductase, EC 1.2.1.38
   N-Acetyl-L-glutamate 5-semialdehyde + Nicotinamide adenine dinucleotide phosphate + Phosphate <=> N-Acetyl-L-glutamyl 5-phosphate + H+ + Nicotinamide adenine dinucleotide phosphate - reduced  (cytosol)
   Genes: WP_093175534.1

11. Acetylornithine transaminase, EC 2.6.1.11
   N2-Acetyl-L-ornithine + 2-Oxoglutarate <=> N-Acetyl-L-glutamate 5-semialdehyde + L-Glutamate  (cytosol)
   Genes: WP_093170726.1 or WP_093175541.1

12. N-acetylornithine deacetylase
   N-Acetyl-L-glutamate 5-semialdehyde + H2O => Acetate + L-Glutamate 5-semialdehyde  (cytosol)
   Genes: WP_093173641.1

13. L-glutamate 5-semialdehyde dehydratase (spontaneous)
   L-Glutamate 5-semialdehyde => 1-Pyrroline-5-carboxylate + H+ + H2O  (cytosol)
   Genes: none (spontaneous)

14. Pyrroline-5-carboxylate reductase, EC 1.5.1.2
   1-Pyrroline-5-carboxylate + 2 H+ + Nicotinamide adenine dinucleotide phosphate - reduced => Nicotinamide adenine dinucleotide phosphate + L-Proline  (cytosol)
   Genes: WP_093168952.1

15. Pyrroline-5-carboxylate reductase(nadh), EC 1.5.99.8
   1-Pyrroline-5-carboxylate + 2 H+ + Nicotinamide adenine dinucleotide - reduced => Nicotinamide adenine dinucleotide + L-Proline  (cytosol)
   Genes: WP_093168952.1

16. Glutamate 5-kinase, EC 2.7.2.11
   ATP + L-Glutamate => ADP + L-Glutamate 5-phosphate  (cytosol)
   Genes: WP_093175185.1

17. Glutamate-5-semialdehyde dehydrogenase, EC 1.2.1.41
   L-Glutamate 5-phosphate + H+ + Nicotinamide adenine dinucleotide phosphate - reduced => L-Glutamate 5-semialdehyde + Nicotinamide adenine dinucleotide phosphate + Phosphate  (cytosol)
   Genes: WP_093175188.1

18. Glutamate 5 semialdehyde dehydrogenase, EC 1.2.1.41
   L-Glutamate 5-phosphate + H+ + Nicotinamide adenine dinucleotide - reduced => L-Glutamate 5-semialdehyde + Nicotinamide adenine dinucleotide + Phosphate  (cytosol)
   Genes: WP_093175188.1

19. Ornithine transaminase, EC 2.6.1.13
   2-Oxoglutarate + Ornithine => L-Glutamate + L-Glutamate 5-semialdehyde  (cytosol)
   Genes: WP_093166960.1 or WP_093167882.1

20. Agmatinase, EC 3.5.3.11
   Agmatine + H2O => Putrescine + Urea  (cytosol)
   Genes: WP_093174831.1

21. Putrescine Transaminase, EC 2.6.1.82
   2-Oxoglutarate + Putrescine => 4-Aminobutanal + L-Glutamate  (cytosol)
   Genes: WP_093166960.1

22. Aminobutyraldehyde dehydrogenase, EC 1.2.1.3
   4-Aminobutanal + H2O + Nicotinamide adenine dinucleotide => 4-Aminobutanoate + 2 H+ + Nicotinamide adenine dinucleotide - reduced  (cytosol)
   Genes: WP_093169143.1 or WP_093170624.1

23. 4-aminobutyrate transaminase, EC 2.6.1.19
   4-Aminobutanoate + 2-Oxoglutarate => L-Glutamate + Succinic semialdehyde  (cytosol)
   Genes: WP_093167582.1 or WP_093168034.1 or WP_093170726.1 or WP_093171498.1

24. Succinate-semialdehyde dehydrogenase (NAD), EC 1.2.1.24
   H2O + Nicotinamide adenine dinucleotide + Succinic semialdehyde => 2 H+ + Nicotinamide adenine dinucleotide - reduced + Succinate  (cytosol)
   Genes: WP_093168243.1 or WP_093171125.1 or WP_093171540.1

25. Succinate-semialdehyde dehydrogenase (NADP), EC 1.2.1.79
   H2O + Nicotinamide adenine dinucleotide phosphate + Succinic semialdehyde => 2 H+ + Nicotinamide adenine dinucleotide phosphate - reduced + Succinate  (cytosol)
   Genes: WP_093168372.1 or WP_093171125.1 or WP_093171540.1 or WP_093171711.1

26. Aminopeptidase (pro-gly)
   H2O + L-Prolinylglycine => Glycine + L-Proline  (cytosol)
   Genes: WP_093170432.1

27. Carbamoyl-phosphate synthase (glutamine-hydrolysing), EC 6.3.5.5
   2 ATP + L-Glutamine + H2O + Bicarbonate => 2 ADP + Carbamoyl phosphate + L-Glutamate + 2 H+ + Phosphate  (cytosol)
   Genes: WP_093170256.1

Genes: WP_093167582.1, WP_093168034.1, WP_093170726.1, WP_093171498.1, WP_093169143.1, WP_093170624.1, WP_093175539.1, WP_093172721.1, WP_093175536.1, WP_093173641.1, WP_093175541.1, WP_093174831.1, WP_093175534.1, WP_093170432.1, WP_093173259.1, WP_093175549.1, WP_093170256.1, WP_093175188.1, WP_093175185.1, WP_093175544.1, WP_093169987.1, WP_093170904.1, WP_093166960.1, WP_093167882.1, WP_093167112.1, WP_093167685.1, WP_093168952.1, WP_093167110.1, WP_093168243.1, WP_093171125.1, WP_093171540.1, WP_093168372.1, WP_093171711.1